Coenzyme metabolism > biotin biosynthesis > 7-keto-8-aminopelargonic acid (KAPA) synthase
Hordeum vulgare, MapMan bin assignment (PLAZA 5.0)

Identifier: 7.6.1
Parent bin: Coenzyme metabolism > biotin biosynthesis

Genes assigned to this bin (2):
- Horvu_MOREX_1H01G354300
- Horvu_MOREX_3H01G421000
